Organism: Streptomyces kaniharaensis. Proteins placed by automatic annotation (unreviewed entries).

Sub-pathway: L-valine from pyruvate
Step 1 of 4: acetolactate synthase (EC 2.2.1.6). Genes: ilvN (F7Q99_18050, A0A6N7KVV3), F7Q99_18045 (A0A6N7KX18)
  2 pyruvate + H(+) = (2S)-2-acetolactate + CO2 [RHEA:25249]
Step 2 of 4: ketol-acid reductoisomerase (NADP(+)) (EC 1.1.1.86); ketol-acid reductoisomerase [NAD(P)(+)] (EC 1.1.1.383). Genes: ilvC (F7Q99_18055, A0A6N7KTK0)
  (2R)-2,3-dihydroxy-3-methylbutanoate + NADP(+) = (2S)-2-acetolactate + NADPH + H(+) [RHEA:22068]
  (2R,3R)-2,3-dihydroxy-3-methylpentanoate + NADP(+) = (S)-2-ethyl-2-hydroxy-3-oxobutanoate + NADPH + H(+) [RHEA:13493]
Step 3 of 4: dihydroxy-acid dehydratase (EC 4.2.1.9). Genes: ilvD (F7Q99_15060, A0A6N7KQ44)
  (2R)-2,3-dihydroxy-3-methylbutanoate = 3-methyl-2-oxobutanoate + H2O [RHEA:24809]
  (2R,3R)-2,3-dihydroxy-3-methylpentanoate = (S)-3-methyl-2-oxopentanoate + H2O [RHEA:27694]
Step 4 of 4: branched-chain-amino-acid transaminase (EC 2.6.1.42). Genes: F7Q99_18080 (A0A6N7KRI0)
  L-valine + 2-oxoglutarate = 3-methyl-2-oxobutanoate + L-glutamate [RHEA:24813]
  L-isoleucine + 2-oxoglutarate = (S)-3-methyl-2-oxopentanoate + L-glutamate [RHEA:24801]
  L-leucine + 2-oxoglutarate = 4-methyl-2-oxopentanoate + L-glutamate [RHEA:18321]

Pathway: L-valine biosynthesis (amino-acid biosynthesis) in Streptomyces kaniharaensis.
